Organism: Rattus norvegicus

Inferred computationally, by protein orthology, from the curated human pathway; names of forms and residue numbers follow that pathway's proteins.

Steps (the source gives no order):

Step 1: SERT mediates serotonin uptake
Equation: 5HT [extracellular region] + Cl- [extracellular region] + Na+ [extracellular region] => Cl- [cytosol] + 5HT [cytosol] + Na+ [cytosol]
Enzyme or catalyst: SLC6A4 [plasma membrane], serotonin:sodium:chloride symporter activity
Where:
  5HT = serotonin(1+)
Evidence (PubMed): 17726476, 17506858, 7681602
Leads on, in another pathway, to: MAOA:FAD oxidatively deaminates of 5HT

Step 2: SLC6A4 binds TCAs and SSRIs
Equation: SLC6A4 [plasma membrane] + TCAs, SSRIs [extracellular region] => SLC6A4:TCAs and SSRIs [plasma membrane]
Where:
  TCAs, SSRIs = any of Endep®, amoxapine, citalopram, clomipramine, dapoxetine, desipramine, desvenlafaxine, dosulepin, doxepin, duloxetine, escitalopram, fluoxetine, U-23000, imipramine, levomilnacipran, lofepramine, milnacipran, BMY-13754, nortriptyline, paroxetine, protriptyline, sertraline, trimipramine, venlafaxine, vilazodone, Lu AA21004
  Endep® = amitriptyline [Guide to Pharmacology:200]
  amoxapine = amoxapine [Guide to Pharmacology:201]
  citalopram = citalopram [Guide to Pharmacology:7547]
  clomipramine = clomipramine [Guide to Pharmacology:2398]
  dapoxetine = dapoxetine [Guide to Pharmacology:7901]
  desipramine = desipramine [Guide to Pharmacology:2399]
  desvenlafaxine = desvenlafaxine [Guide to Pharmacology:7158]
  dosulepin = dosulepin [Guide to Pharmacology:7549]
  doxepin = doxepin [Guide to Pharmacology:1225]
  duloxetine = duloxetine [Guide to Pharmacology:202]
  escitalopram = escitalopram [Guide to Pharmacology:7177]
  fluoxetine = fluoxetine [Guide to Pharmacology:203]
  U-23000 = fluvoxamine [Guide to Pharmacology:7189]
  imipramine = imipramine [Guide to Pharmacology:357]
  levomilnacipran = levomilnacipran [Guide to Pharmacology:7435]
  lofepramine = lofepramine [Guide to Pharmacology:7551]
  milnacipran = milnacipran [Guide to Pharmacology:7436]
  BMY-13754 = nefazodone [Guide to Pharmacology:7247]
  nortriptyline = nortriptyline [Guide to Pharmacology:2404]
  paroxetine = paroxetine [Guide to Pharmacology:4790]
  protriptyline = protriptyline [Guide to Pharmacology:7285]
  sertraline = sertraline [Guide to Pharmacology:4798]
  trimipramine = trimipramine [Guide to Pharmacology:7317]
  venlafaxine = venlafaxine [Guide to Pharmacology:7321]
  vilazodone = vilazodone [Guide to Pharmacology:7427]
  Lu AA21004 = vortioxetine [Guide to Pharmacology:7351]
  SLC6A4:TCAs and SSRIs = complex of SLC6A4, TCAs, SSRIs
Evidence (PubMed): 24121440, 1646793, 14552650, 8863842, 17690258, 11357798

Participating genes (sub-pathways included) (3): Aldh2, Maoa, Slc6a4

Name of the pathway: Clearance of seratonin
Reactome R-RNO-380615

Parent pathway: Neurotransmitter clearance
Contains the pathways:
- Metabolism of serotonin